One subsystem of Gut microbiome atlas model msp_0753, a genome-scale metabolic model of unclassified Muribaculaceae (metagenomic species pangenome msp_0753): 5 reactions.
The model file names no subsystems; reactions are grouped by the subsystem or pathway that their identifiers have in BiGG, VMH, KEGG or MetaCyc, so a group may be only a fragment of its pathway.

1. (S)-malate:NAD+ oxidoreductase, EC 1.1.1.37
   NAD + L-Malate <-> NADH + Oxaloacetate + H+  (cytosol)

2. Pyruvate:carbon-dioxide ligase (ADP-forming), EC 6.4.1.1
   ATP + Pyruvate + H2CO3 <-> ADP + Phosphate + Oxaloacetate + H+  (cytosol)

3. (S)-Malate hydro-lyase, EC 4.2.1.2
   L-Malate <-> H2O + Fumarate  (cytosol)

4. Succinate:ubiquinone oxidoreductase, EC 1.3.5.1
   Succinate + Q <-> Fumarate + QH2  (cytosol)

5. 2-oxoglutarate:ferredoxin oxidoreductase (decarboxylating), EC 1.2.7.3
   CoA + 2-Oxoglutarate + 2 Oxidizedferredoxin -> CO2 + 2 H+ + Succinyl-CoA + 2 Reducedferredoxin  (cytosol)

Subsystem: Citrate cycle (TCA cycle)